Pathway: One carbon pool by folate - Anopheles darlingi (American malaria mosquito)
KEGG pathway adar00670
Organism: Anopheles darlingi (American malaria mosquito) (Eukaryotes > Animals > Insects > Diptera)
Derived from the reference map by orthology, which does not show that the pathway is active here.
Only part of this genome's gene assignments is listed here.
Class: Metabolism > Metabolism of cofactors and vitamins

Methionine degradation (module M00035, partly present)
1) L-Methionine => S-Adenosyl-L-methionine. Orthophosphate + Diphosphate + S-Adenosyl-L-methionine <=> ATP + L-Methionine + H2O (R00177, EC 2.5.1.6). Catalysed by S-adenosylmethionine synthetase: Sam-S (125951623).
2) S-Adenosyl-L-methionine => S-Adenosyl-L-homocysteine. Reaction R04858.
3) S-Adenosyl-L-homocysteine => L-Homocysteine. Reaction R00192.
4) L-Serine + L-Homocysteine => L-Cystathionine. L-Serine + L-Homocysteine <=> L-Cystathionine + H2O (R01290, EC 4.2.1.22). Catalysed by cystathionine beta-synthase: 125954124.

Further reactions
Tetrahydrofolate <=> 5,10-Methylenetetrahydrofolate. 5,10-Methylenetetrahydrofolate + Glycine + H2O <=> Tetrahydrofolate + L-Serine (R00945, EC 2.1.2.1). Catalysed by glycine hydroxymethyltransferase: Shmt (125948100).
Sarcosine => Glycine. Sarcosine + Tetrahydrofolate + Electron-transferring flavoprotein <=> Glycine + 5,10-Methylenetetrahydrofolate + Reduced electron-transferring flavoprotein (R00611, EC 1.5.8.3). Catalysed by sarcosine dehydrogenase: Sardh (125958331).
Betaine aldehyde => Betaine. Betaine aldehyde + NAD+ + H2O <=> Betaine + NADH + 2 H+ (R02565, EC 1.2.1.8). Catalysed by aldehyde dehydrogenase family 7 member A1: Aldh7A1 (125956264).
Betaine aldehyde => Betaine. Betaine aldehyde + NADP+ + H2O <=> Betaine + NADPH + 2 H+ (R02566, EC 1.2.1.8). Catalysed by aldehyde dehydrogenase family 7 member A1: Aldh7A1.
Tetrahydrofolate <=> 5,10-Methylenetetrahydrofolate. [Protein]-S8-aminomethyldihydrolipoyllysine + Tetrahydrofolate <=> Dihydrolipoylprotein + 5,10-Methylenetetrahydrofolate + Ammonia (R04125, EC 2.1.2.10). Catalysed by glycine cleavage system T protein (aminomethyltransferase): 125959773.
Dihydrofolate <=> Tetrahydrofolate. Tetrahydrofolate + NAD+ <=> Dihydrofolate + NADH + H+ (R00936, EC 1.5.1.3). Catalysed by dihydrofolate reductase: Dhfr (125949480).
Dihydrofolate <=> Tetrahydrofolate. Tetrahydrofolate + NADP+ <=> Dihydrofolate + NADPH + H+ (R00939, EC 1.5.1.3). Catalysed by dihydrofolate reductase: Dhfr.
5,10-Methenyltetrahydrofolate => Folinic acid. Folinic acid <=> 5,10-Methenyltetrahydrofolate + H2O (R02300, EC 2.1.2.10). Catalysed by glycine cleavage system T protein (aminomethyltransferase): 125959773.
Folinic acid => 5,10-Methenyltetrahydrofolate. ATP + Folinic acid + H+ <=> ADP + Orthophosphate + 5,10-Methenyltetrahydrofolate (R02301, EC 6.3.3.2). Catalysed by 5-formyltetrahydrofolate cyclo-ligase: Mthfs (125957263).
5,10-Methenyltetrahydrofolate => Tetrahydrofolate. 5'-Phosphoribosylglycinamide + 5,10-Methenyltetrahydrofolate + H2O <=> 5'-Phosphoribosyl-N-formylglycinamide + Tetrahydrofolate (R04326, EC 2.1.2.2). Catalysed by phosphoribosylamine--glycine ligase / phosphoribosylglycinamide formyltransferase / phosphoribosylformylglycinamidine cyclo-ligase: Gart (125948074).
10-Formyltetrahydrofolate => Tetrahydrofolate. 10-Formyltetrahydrofolate + NADP+ + H2O <=> Tetrahydrofolate + CO2 + NADPH + H+ (R00941, EC 1.5.1.6). Catalysed by formyltetrahydrofolate dehydrogenase: 125960195.
10-Formyltetrahydrofolate <=> Tetrahydrofolate. 10-Formyltetrahydrofolate + 5'-Phosphoribosylglycinamide <=> Tetrahydrofolate + 5'-Phosphoribosyl-N-formylglycinamide (R04325, EC 2.1.2.2). Catalysed by phosphoribosylamine--glycine ligase / phosphoribosylglycinamide formyltransferase / phosphoribosylformylglycinamidine cyclo-ligase: Gart.
10-Formyltetrahydrofolate <=> Tetrahydrofolate. 10-Formyltetrahydrofolate + 1-(5'-Phosphoribosyl)-5-amino-4-imidazolecarboxamide <=> Tetrahydrofolate + 1-(5'-Phosphoribosyl)-5-formamido-4-imidazolecarboxamide (R04560, EC 2.1.2.3). Catalysed by phosphoribosylaminoimidazolecarboxamide formyltransferase / IMP cyclohydrolase: 125949302.
Glycine + S-Adenosyl-L-methionine => Sarcosine + S-Adenosyl-L-homocysteine. S-Adenosyl-L-methionine + Glycine <=> S-Adenosyl-L-homocysteine + Sarcosine (R00367, EC 2.1.1.20). Catalysed by glycine N-methyltransferase: 125950720.
L-Homocysteine => L-Methionine. S-Methyl-L-methionine + L-Homocysteine <=> 2 L-Methionine (R11063, EC 2.1.1.10). Catalysed by homocysteine S-methyltransferase: 125959750.
Folate => Tetrahydrofolate. Tetrahydrofolate + 2 NAD+ <=> Folate + 2 NADH + 2 H+ (R00937, EC 1.5.1.3). Catalysed by dihydrofolate reductase: Dhfr.
Folate => Tetrahydrofolate. Tetrahydrofolate + 2 NADP+ <=> Folate + 2 NADPH + 2 H+ (R00940, EC 1.5.1.3). Catalysed by dihydrofolate reductase: Dhfr.
Folate <=> Dihydrofolate. Dihydrofolate + NAD+ <=> Folate + NADH + H+ (R02235, EC 1.5.1.3). Catalysed by dihydrofolate reductase: Dhfr.
Folate <=> Dihydrofolate. Dihydrofolate + NADP+ <=> Folate + NADPH + H+ (R02236, EC 1.5.1.3). Catalysed by dihydrofolate reductase: Dhfr.

Other genes on the map
125953608: dihydrolipoyl dehydrogenase [K00382; EC 1.8.1.4]
ppl (125956253): glycine cleavage system H protein [K02437]
